Purine nucleoside salvage in Peptostreptococcus stomatis DSM 17678

Class: Purine metabolism. Proteins placed by automatic annotation (unreviewed entries).

Member: purine-nucleoside phosphorylase (EC 2.4.2.1). Genes: HMPREF0634_0429 (E0E177)
  a purine 2'-deoxy-D-ribonucleoside + phosphate = a purine nucleobase + 2-deoxy-alpha-D-ribose 1-phosphate [RHEA:36431]
